protein > degradation > ubiquitin > E3 > DCX;DNA > repair;stress > abiotic > light
Chlamydomonas reinhardtii, MapMan bin assignment (MapMan 3, JGI v5.5)

Parent bin: protein > degradation > ubiquitin > E3 > DCX;DNA > repair;stress > abiotic

Genes assigned to this bin (1):
- CHLRE_10g432000v5 (uncharacterized protein)
